EMBL GEMs Marinomonas profundimaris D104: Murein Recycling
Organism: Marinomonas profundimaris D104
17 reactions and 17 genes.
The model file names no subsystems; reactions are grouped by the subsystem or pathway that their identifiers have in BiGG, VMH, KEGG or MetaCyc, so a group may be only a fragment of its pathway.

reaction | equation | compartment | EC | gene rule | PMID
N-acetylglucosamine kinase | N-Acetyl-D-glucosamine + ATP -> N-Acetyl-D-glucosamine 6-phosphate + ADP + H+ | cytosol | 2.7.1.59 | - | -
L-alanyl-gamma-L-glutamate peptidase | L-alanine-L-glutamate + H2O -> L-Alanine + L-Glutamate | cytosol | 3.4.13.18 | WP_024023111.1 | -
Murein D,D-endopeptidase (murein4px4px4p) (periplasm) | H2O + Three disacharide linked murein units (tetrapeptide crosslinked tetrapeptide (A2pm->D-ala) & tetrapeptide corsslinked tetrapeptide (A2pm->D-ala)) (middle of chain) -> Three disacharide linked murein units (tetrapeptide crosslinked tetrapeptide (A2pm->D-ala), one uncrosslinked tetrapaptide) (middle of chain) | periplasm | - | - | -
Murein lytic transglycosylase (murein4px4p4p) (periplasm) | Three disacharide linked murein units (tetrapeptide crosslinked tetrapeptide (A2pm->D-ala), one uncrosslinked tetrapaptide) (middle of chain) -> N-Acetyl-D-glucosamine(anhydrous)N-Acetylmuramyl-tetrapeptide + Two disacharide linked murein units, tetrapeptide corsslinked tetrapeptide (A2pm->D-ala) (middle of chain) | periplasm | - | WP_024022547.1 or WP_024022835.1 or WP_024025336.1 or WP_024025678.1 | -
N-Acetyl-D-glucosamine(anhydrous)N-Acetylmuramyl-tetrapeptide amidase (periplasm) | N-Acetyl-D-glucosamine(anhydrous)N-Acetylmuramyl-tetrapeptide + H2O -> L-alanine-D-glutamate-meso-2,6-diaminoheptanedioate-D-alanine + N-Acetyl-D-glucosamine(anhydrous)N-Acetylmuramic acid | periplasm | - | WP_024023379.1 | -
Tetrapeptide (LalaDgluMdapDala) transport via ABC system (periplasm) | ATP [cytosol] + H2O [cytosol] + L-alanine-D-glutamate-meso-2,6-diaminoheptanedioate-D-alanine [periplasm] -> L-alanine-D-glutamate-meso-2,6-diaminoheptanedioate-D-alanine [cytosol] + ADP [cytosol] + H+ [cytosol] + Phosphate [cytosol] | several | - | WP_024024232.1 and WP_024024233.1 and WP_024024234.1 and WP_024024235.1 and WP_024024236.1 | -
UDP-N-acetylmuramate:L-alanyl-gamma-D-glutamyl-meso-diaminopimelate-D-alanine ligase | L-alanine-D-glutamate-meso-2,6-diaminoheptanedioate-D-alanine + ATP + UDP-N-acetylmuramate -> ADP + H+ + Phosphate + UDP-N-acetylmuramoyl-L-alanyl-D-gamma-glutamyl-meso-2,6-diaminopimelate-D-alanine | cytosol | - | - | -
UDP-N-acetylmuramoyl-L-alanyl-D-gamma-glutamyl-meso-2,6-diaminopimelate-D-alanine L,D-carboxypeptidase | H2O + UDP-N-acetylmuramoyl-L-alanyl-D-gamma-glutamyl-meso-2,6-diaminopimelate-D-alanine -> D-Alanine + UDP-N-acetylmuramoyl-L-alanyl-D-gamma-glutamyl-meso-2,6-diaminopimelate | cytosol | - | - | -
Murein D,D-endopeptidase (murein4px4p) (periplasm) | H2O + Two disacharide linked murein units, tetrapeptide corsslinked tetrapeptide (A2pm->D-ala) (middle of chain) -> Two linked disacharide tetrapeptide murein units (uncrosslinked, middle of chain) | periplasm | - | - | -
Murein lytic transglycosylase (murein4p4p) (periplasm) | Two linked disacharide tetrapeptide murein units (uncrosslinked, middle of chain) -> 2 N-Acetyl-D-glucosamine(anhydrous)N-Acetylmuramyl-tetrapeptide | periplasm | - | WP_024022547.1 or WP_024022835.1 or WP_024025336.1 or WP_024025678.1 | -
Murein L,D-endopeptidase (murein3px3p) (periplasm) | H2O + Two disacharide linked murein units, tripeptide crosslinked tripeptide (A2pm->A2pm) (middle of chain) -> Two linked disacharide tripeptide murein units (uncrosslinked, middle of chain) | periplasm | - | WP_024022530.1 or WP_024023670.1 or WP_024023980.1 or WP_024024039.1 or WP_024025431.1 or WP_031214414.1 | -
Murein lytic transglycosylase (murein3p3p) (periplasm) | Two linked disacharide tripeptide murein units (uncrosslinked, middle of chain) -> 2 N-Acetyl-D-glucosamine(anhydrous)N-Acetylmuramyl-tripeptide | periplasm | - | WP_024022547.1 or WP_024022835.1 or WP_024025336.1 or WP_024025678.1 | -
N-Acetyl-D-glucosamine(anhydrous)N-Acetylmuramyl-tripeptide amidase (periplasm) | N-Acetyl-D-glucosamine(anhydrous)N-Acetylmuramyl-tripeptide + H2O -> L-alanine-D-glutamate-meso-2,6-diaminoheptanedioate + N-Acetyl-D-glucosamine(anhydrous)N-Acetylmuramic acid | periplasm | - | WP_024023379.1 | -
Tripeptide (LalaDgluMdap) transport via ABC system (periplasm) | ATP [cytosol] + H2O [cytosol] + L-alanine-D-glutamate-meso-2,6-diaminoheptanedioate [periplasm] -> L-alanine-D-glutamate-meso-2,6-diaminoheptanedioate [cytosol] + ADP [cytosol] + H+ [cytosol] + Phosphate [cytosol] | several | - | WP_024024232.1 and WP_024024233.1 and WP_024024234.1 and WP_024024235.1 and WP_024024236.1 | -
UDP-N-acetylmuramate:L-alanyl-gamma-D-glutamyl-meso-diaminopimelate ligase | L-alanine-D-glutamate-meso-2,6-diaminoheptanedioate + ATP + UDP-N-acetylmuramate -> ADP + H+ + Phosphate + UDP-N-acetylmuramoyl-L-alanyl-D-gamma-glutamyl-meso-2,6-diaminopimelate | cytosol | - | - | -
Murein L,D-endopeptidase (murein5px3p) (periplasm) | H2O + Two disacharide linked murein units, pentapeptide corsslinked tripeptide (A2pm->A2pm) (middle of chain) -> Two linked disacharide pentapeptide and tripeptide murein units (uncrosslinked, middle of chain) | periplasm | - | WP_024022530.1 or WP_024023670.1 or WP_024023980.1 or WP_024024039.1 or WP_024025431.1 or WP_031214414.1 | -
Murein lytic transglycosylase (murein4p3p) (periplasm) | Two linked disacharide tetrapeptide and tripeptide murein units (uncrosslinked, middle of chain) -> N-Acetyl-D-glucosamine(anhydrous)N-Acetylmuramyl-tripeptide + N-Acetyl-D-glucosamine(anhydrous)N-Acetylmuramyl-tetrapeptide | periplasm | - | WP_024022547.1 or WP_024022835.1 or WP_024025336.1 or WP_024025678.1 | -

Genes: WP_024024232.1, WP_024024233.1, WP_024024234.1, WP_024024235.1, WP_024024236.1, WP_024023379.1, WP_024023111.1, WP_024022530.1, WP_024023670.1, WP_024023980.1, WP_024024039.1, WP_024025431.1, WP_031214414.1, WP_024022547.1, WP_024022835.1, WP_024025336.1, WP_024025678.1